Lipoprotein biosynthesis (signal peptide cleavage) in Polynucleobacter aenigmaticus

Class: Protein modification. Proteins placed by automatic annotation (unreviewed entries).

Other members. Genes: lspA (CBI30_00275, A0A254Q7G7)
